Organism: Lupinus albus
Source: MapMan bin assignment (PLAZA 5.0)

Genes assigned to this bin (1):
- Lalb_Chr07g0192981

MapMan bin: Phytohormone action > salicylic acid > biosynthesis > isochorismate synthase
Identifier: 11.8.1.1
Parent bin: Phytohormone action > salicylic acid > biosynthesis
